Pathway: One carbon pool by folate - Gemella sp. oral taxon 928
KEGG pathway got00670
Organism: Gemella sp. oral taxon 928 (Prokaryotes > Bacteria > Bacilli > Gemella)
Derived from the reference map by orthology, which does not show that the pathway is active here.
Class: Metabolism > Metabolism of cofactors and vitamins

## C1-unit interconversion, prokaryotes (module M00140, partly present)
Step 1: Tetrahydrofolate <=> 5,10-Methylenetetrahydrofolate. 5,10-Methylenetetrahydrofolate + Glycine + H2O <=> Tetrahydrofolate + L-Serine (R00945, EC 2.1.2.1). Catalysed by glycine hydroxymethyltransferase: glyA (AXE85_03320).
Step 2: 5,10-Methylenetetrahydrofolate <=> 5,10-Methenyltetrahydrofolate. 5,10-Methylenetetrahydrofolate + NADP+ <=> 5,10-Methenyltetrahydrofolate + NADPH (R01220, EC 1.5.1.5). Catalysed by methylenetetrahydrofolate dehydrogenase (NADP+) / methenyltetrahydrofolate cyclohydrolase: AXE85_05250.
Step 3: 5,10-Methenyltetrahydrofolate <=> 10-Formyltetrahydrofolate. 5,10-Methenyltetrahydrofolate + H2O <=> 10-Formyltetrahydrofolate + H+ (R01655, EC 3.5.4.9). Catalysed by methylenetetrahydrofolate dehydrogenase (NADP+) / methenyltetrahydrofolate cyclohydrolase: AXE85_05250.
Step 4: 10-Formyltetrahydrofolate <=> Tetrahydrofolate. Reaction R00943. No gene is listed for this step.

## Further reactions
- L-Methionine => S-Adenosyl-L-methionine. Orthophosphate + Diphosphate + S-Adenosyl-L-methionine <=> ATP + L-Methionine + H2O (R00177, EC 2.5.1.6). Catalysed by S-adenosylmethionine synthetase: AXE85_07215.
- 5,10-Methylenetetrahydrofolate <=> Dihydrofolate. dUMP + 5,10-Methylenetetrahydrofolate <=> Dihydrofolate + dTMP (R02101, EC 2.1.1.45). Catalysed by thymidylate synthase: AXE85_04025.
- Folinic acid => 5,10-Methenyltetrahydrofolate. ATP + Folinic acid + H+ <=> ADP + Orthophosphate + 5,10-Methenyltetrahydrofolate (R02301, EC 6.3.3.2). Catalysed by 5-formyltetrahydrofolate cyclo-ligase: AXE85_07755.
- 5,10-Methenyltetrahydrofolate => Tetrahydrofolate. 5'-Phosphoribosylglycinamide + 5,10-Methenyltetrahydrofolate + H2O <=> 5'-Phosphoribosyl-N-formylglycinamide + Tetrahydrofolate (R04326, EC 2.1.2.2). Catalysed by phosphoribosylglycinamide formyltransferase 1: AXE85_04510.
- 10-Formyltetrahydrofolate <=> Tetrahydrofolate. 10-Formyltetrahydrofolate + 5'-Phosphoribosylglycinamide <=> Tetrahydrofolate + 5'-Phosphoribosyl-N-formylglycinamide (R04325, EC 2.1.2.2). Catalysed by phosphoribosylglycinamide formyltransferase 1: AXE85_04510.
- 10-Formyltetrahydrofolate <=> Tetrahydrofolate. 10-Formyltetrahydrofolate + 1-(5'-Phosphoribosyl)-5-amino-4-imidazolecarboxamide <=> Tetrahydrofolate + 1-(5'-Phosphoribosyl)-5-formamido-4-imidazolecarboxamide (R04560, EC 2.1.2.3). Catalysed by phosphoribosylaminoimidazolecarboxamide formyltransferase / IMP cyclohydrolase: purH (AXE85_04515).

## Other genes on the map
- AXE85_04815: dihydrolipoamide dehydrogenase [K00382; EC 1.8.1.4]
- AXE85_07635: dihydrolipoyl dehydrogenase [K00382; EC 1.8.1.4]
